AGORA2 Paeniclostridium sordellii R32977: Glycerophospholipid metabolism (part 2 of 2)
Organism: Paeniclostridium sordellii R32977
151 reactions and 20 genes.
Reactions are grouped by the subsystem they have in other AGORA2 strains.

75. anteisoheptadecanoyl-phosphatidylserine decarboxylase (PSDAI17), EC 4.1.1.65
   H+ + Phosphatidylserine (14-methyl-hexadecanoyl, anteiso-C17) -> CO2 + Phosphatidylethanolamine (14-methyl-hexadecanoyl, anteiso-C17)  (cytoplasm)
   MetaNetX MNXR28690

76. isotetradecanoyl-glycerol-3-phosphate O-acyltransferase (G3PATI14), EC 2.3.1.15
   Glycerol 3-phosphate + H+ + fa1coa,Iso-C14:0 CoA Isotetradecanoyl-CoA -> 1-isotetradecanoyl-sn-glycerol 3-phosphate (12-methyl-tridecanoyl, iso-C14) + CoA  (cytoplasm)
   Genes: Paeniclostridium_sordellii_R32977__.RAST.CDS.2588 and Paeniclostridium_sordellii_R32977__.RAST.CDS.2535
   MetaNetX MNXR28664

77. isotetradecanoyl-1-acylglycerol-3-phosphate O-acyltransferase (ACOAAGPATI14), EC 2.3.1.51
   1-isotetradecanoyl-sn-glycerol 3-phosphate (12-methyl-tridecanoyl, iso-C14) + fa1coa,Iso-C14:0 CoA Isotetradecanoyl-CoA -> CoA + H+ + 1,2-diisotetradecanoyl-sn-glycerol 3-phosphate (12-methyl-tridecanoyl, iso-C14)  (cytoplasm)
   Genes: Paeniclostridium_sordellii_R32977__.RAST.CDS.1681 or Paeniclostridium_sordellii_R32977__.RAST.CDS.1647
   MetaNetX MNXR28673

78. isotetradecanoyl-phosphatidate cytidylyltransferase (DASYNI14), EC 2.7.7.41
   CTP + H+ + 1,2-diisotetradecanoyl-sn-glycerol 3-phosphate (12-methyl-tridecanoyl, iso-C14) -> CDP-1,2-diisotetradecanoylglycerol (12-methyl-tridecanoyl, iso-C14) + Diphosphate  (cytoplasm)
   Genes: Paeniclostridium_sordellii_R32977__.RAST.CDS.2223
   MetaNetX MNXR80503

79. isotetradecanoyl-CDPdiacylglycerolsn-glycerol-3-phosphate 3-phosphatidyltransferase (PGSAI14), EC 2.7.8.5
   CDP-1,2-diisotetradecanoylglycerol (12-methyl-tridecanoyl, iso-C14) + Glycerol 3-phosphate -> CMP + H+ + Phosphatidylglycerophosphate (12-methyltridecanoyl, iso-C14)  (cytoplasm)
   Genes: Paeniclostridium_sordellii_R32977__.RAST.CDS.2236 or Paeniclostridium_sordellii_R32977__.RAST.CDS.771
   MetaNetX MNXR28718

80. isopentadecanoyl-glycerol-3-phosphate O-acyltransferase (G3PATI15), EC 2.3.1.15
   Glycerol 3-phosphate + H+ + fa3coa,Iso-C15:0 CoA Isopentadecanoyl-CoA -> 1-isopentadecanoyl-sn-glycerol 3-phosphate (13-methyl-tetradecanoyl, iso-C15) + CoA  (cytoplasm)
   Genes: Paeniclostridium_sordellii_R32977__.RAST.CDS.2535 and Paeniclostridium_sordellii_R32977__.RAST.CDS.2588
   MetaNetX MNXR28665

81. isopentadecanoyl-1-acylglycerol-3-phosphate O-acyltransferase (ACOAAGPATI15), EC 2.3.1.51
   1-isopentadecanoyl-sn-glycerol 3-phosphate (13-methyl-tetradecanoyl, iso-C15) + fa3coa,Iso-C15:0 CoA Isopentadecanoyl-CoA -> CoA + H+ + 1,2-diisopentadecanoyl-sn-glycerol 3-phosphate (13-methyl-tetradecanoyl, iso-C15)  (cytoplasm)
   Genes: Paeniclostridium_sordellii_R32977__.RAST.CDS.1647 or Paeniclostridium_sordellii_R32977__.RAST.CDS.1681
   MetaNetX MNXR28674

82. isopentadecanoyl-phosphatidate cytidylyltransferase (DASYNI15), EC 2.7.7.41
   CTP + H+ + 1,2-diisopentadecanoyl-sn-glycerol 3-phosphate (13-methyl-tetradecanoyl, iso-C15) -> CDP-1,2-diisopentadecanoylglycerol (13-methyl-tetradecanoyl, iso-C15) + Diphosphate  (cytoplasm)
   Genes: Paeniclostridium_sordellii_R32977__.RAST.CDS.2223
   MetaNetX MNXR80504

83. isopentadecanoyl-CDPdiacylglycerolsn-glycerol-3-phosphate 3-phosphatidyltransferase (PGSAI15), EC 2.7.8.5
   CDP-1,2-diisopentadecanoylglycerol (13-methyl-tetradecanoyl, iso-C15) + Glycerol 3-phosphate -> CMP + H+ + Phosphatidylglycerophosphate (13-methyltetradecanoyl, iso-C15)  (cytoplasm)
   Genes: Paeniclostridium_sordellii_R32977__.RAST.CDS.771 or Paeniclostridium_sordellii_R32977__.RAST.CDS.2236
   MetaNetX MNXR28719

84. isohexadecanoyl-glycerol-3-phosphate O-acyltransferase (G3PATI16), EC 2.3.1.15
   Glycerol 3-phosphate + H+ + fa6coa,Iso-C16:0 CoA Isohexadecanoyl-CoA -> 1-isohexadecanoyl-sn-glycerol 3-phosphate (14-methyl-pentadecanoyl, iso-C16) + CoA  (cytoplasm)
   Genes: Paeniclostridium_sordellii_R32977__.RAST.CDS.2588 and Paeniclostridium_sordellii_R32977__.RAST.CDS.2535
   MetaNetX MNXR28667

85. isohexadecanoyl-1-acylglycerol-3-phosphate O-acyltransferase (ACOAAGPATI16), EC 2.3.1.51
   1-isohexadecanoyl-sn-glycerol 3-phosphate (14-methyl-pentadecanoyl, iso-C16) + fa6coa,Iso-C16:0 CoA Isohexadecanoyl-CoA -> CoA + H+ + 1,2-diisohexadecanoyl-sn-glycerol 3-phosphate (14-methyl-pentadecanoyl, iso-C16)  (cytoplasm)
   Genes: Paeniclostridium_sordellii_R32977__.RAST.CDS.1647 or Paeniclostridium_sordellii_R32977__.RAST.CDS.1681
   MetaNetX MNXR28676

86. isohexadecanoyl-phosphatidate cytidylyltransferase (DASYNI16), EC 2.7.7.41
   CTP + H+ + 1,2-diisohexadecanoyl-sn-glycerol 3-phosphate (14-methyl-pentadecanoyl, iso-C16) -> CDP-1,2-diisohexadecanoylglycerol (14-methyl-pentadecanoyl, iso-C16) + Diphosphate  (cytoplasm)
   Genes: Paeniclostridium_sordellii_R32977__.RAST.CDS.2223
   MetaNetX MNXR80506

87. isohexadecanoyl-CDPdiacylglycerolsn-glycerol-3-phosphate 3-phosphatidyltransferase (PGSAI16), EC 2.7.8.5
   CDP-1,2-diisohexadecanoylglycerol (14-methyl-pentadecanoyl, iso-C16) + Glycerol 3-phosphate -> CMP + H+ + Phosphatidylglycerophosphate (14-methylpentadecanoyl, iso-C16)  (cytoplasm)
   Genes: Paeniclostridium_sordellii_R32977__.RAST.CDS.771 or Paeniclostridium_sordellii_R32977__.RAST.CDS.2236
   MetaNetX MNXR28721

88. isoheptadecanoyl-glycerol-3-phosphate O-acyltransferase (G3PATI17), EC 2.3.1.15
   Glycerol 3-phosphate + fa11coa, Iso-C17:0 CoA Isoheptadecanoyl-CoA -> 1-isoheptadecanoyl-sn-glycerol 3-phosphate (15-methyl-hexadecanoyl, iso-C17) + CoA  (cytoplasm)
   Genes: Paeniclostridium_sordellii_R32977__.RAST.CDS.2535 and Paeniclostridium_sordellii_R32977__.RAST.CDS.2588
   MetaNetX MNXR28662

89. isoheptadecanoyl-1-acylglycerol-3-phosphate O-acyltransferase (ACOAAGPATI17), EC 2.3.1.51
   1-isoheptadecanoyl-sn-glycerol 3-phosphate (15-methyl-hexadecanoyl, iso-C17) + fa11coa, Iso-C17:0 CoA Isoheptadecanoyl-CoA -> CoA + 1,2-diisoheptadecanoyl-sn-glycerol 3-phosphate (15-methyl-hexadecanoyl, iso-C17)  (cytoplasm)
   Genes: Paeniclostridium_sordellii_R32977__.RAST.CDS.1647 or Paeniclostridium_sordellii_R32977__.RAST.CDS.1681
   MetaNetX MNXR28672

90. isoheptadecanoyl-phosphatidate cytidylyltransferase (DASYNI17), EC 2.7.7.41
   CTP + H+ + 1,2-diisoheptadecanoyl-sn-glycerol 3-phosphate (15-methyl-hexadecanoyl, iso-C17) -> CDP-1,2-diisoheptadecanoylglycerol (15-methyl-hexadecanoyl, iso-C17) + Diphosphate  (cytoplasm)
   Genes: Paeniclostridium_sordellii_R32977__.RAST.CDS.2223
   MetaNetX MNXR80501

91. isoheptadecanoyl-CDPdiacylglycerolsn-glycerol-3-phosphate 3-phosphatidyltransferase (PGSAI17), EC 2.7.8.5
   CDP-1,2-diisoheptadecanoylglycerol (15-methyl-hexadecanoyl, iso-C17) + Glycerol 3-phosphate -> CMP + H+ + Phosphatidylglycerophosphate (15-methyl-hexadecanoyl, iso-C17)  (cytoplasm)
   Genes: Paeniclostridium_sordellii_R32977__.RAST.CDS.2236 or Paeniclostridium_sordellii_R32977__.RAST.CDS.771
   MetaNetX MNXR28716

92. isoheptadecanoyl-Phosphatidylglycerophosphate phosphohydrolase (PGPPI17), EC 3.1.3.27
   H2O + Phosphatidylglycerophosphate (15-methyl-hexadecanoyl, iso-C17) -> Phosphatidylglycerol (15-methyl-hexadecanoyl, iso-C17) + phosphate  (cytoplasm)
   MetaNetX MNXR28722

93. isoheptadecanoyl-CDPdiacylglycerol-serine O-phosphatidyltransferase (PSSAI17), EC 2.7.8.8
   CDP-1,2-diisoheptadecanoylglycerol (15-methyl-hexadecanoyl, iso-C17) + L-serine -> CMP + H+ + Phosphatidylserine (15-methyl-hexadecanoyl, iso-C17)  (cytoplasm)
   MetaNetX MNXR28683

94. isoheptadecanoyl-phosphatidylserine decarboxylase (PSDI17), EC 4.1.1.65
   H+ + Phosphatidylserine (15-methyl-hexadecanoyl, iso-C17) -> CO2 + Phosphatidylethanolamine (15-methyl-hexadecanoyl, iso-C17)  (cytoplasm)
   MetaNetX MNXR28689

95. glycerol-3-phosphate cytidylyltransferase (G3PCT), EC 2.7.7.39
   CTP + Glycerol 3-phosphate + H+ -> CDPglycerol + Diphosphate  (cytoplasm)
   MetaNetX MNXR99874

96. glycerol-3-phosphate dehydrogenase (NADP) (G3PD2), EC 1.1.1.94
   Glycerol 3-phosphate + NADP+ -> Dihydroxyacetone phosphate + H+ + NADPH  (cytoplasm)
   Genes: Paeniclostridium_sordellii_R32977__.RAST.CDS.2587
   Rhea 11099; KEGG R00844; MetaNetX MNXR99877

97. Phosphatidylserine syntase (n-C18:0) (PSSA180), EC 2.7.8.8
   CDP-1,2-dioctadecanoylglycerol + L-serine -> CMP + H+ + phosphatidylserine (dioctadecanoyl, n-C18:0)  (cytoplasm)
   MetaNetX MNXR69817

98. Phosphatidylserine decarboxylase (n-C18:0) (PSD180), EC 4.1.1.65
   H+ + phosphatidylserine (dioctadecanoyl, n-C18:0) -> CO2 + phosphatidylethanolamine (dioctadecanoyl, n-C18:0)  (cytoplasm)
   MetaNetX MNXR69806

99. apolipoprotein N acyl transferase (APAT), EC 2.3.1.-
   Acetyl-CoA + H2O + 2,3,4,5-Tetrahydrodipicolinate <-> N Acetyl L 2 amino 6 oxopimelate + CoA  (cytoplasm)
   Genes: Paeniclostridium_sordellii_R32977__.RAST.CDS.641
   MetaNetX MNXR7835

100. 6-carboxyhexanoate-CoA ligase (CHCOAL), EC 6.2.1.14
   ATP + CoA + Pimelate -> AMP + Pimeloyl-CoA + Diphosphate  (cytoplasm)
   Genes: Paeniclostridium_sordellii_R32977__.RAST.CDS.2088
   MetaNetX MNXR1141

101. diacylglycerol kinase (n-C12:0) (DAGK120), EC 2.7.1.107
   1,2-Diacyl-sn-glycerol (didodecanoyl, n-C12:0) + ATP -> ADP + H+ + 1,2-didodecanoyl-sn-glycerol 3-phosphate  (cytoplasm)
   Genes: Paeniclostridium_sordellii_R32977__.RAST.CDS.918
   MetaNetX MNXR94179

102. diacylglycerol kinase (n-C14:0) (DAGK140), EC 2.7.1.107
   1,2-Diacyl-sn-glycerol (ditetradecanoyl, n-C14:0) + ATP -> ADP + H+ + 1,2-ditetradecanoyl-sn-glycerol 3-phosphate  (cytoplasm)
   Genes: Paeniclostridium_sordellii_R32977__.RAST.CDS.918
   MetaNetX MNXR94180

103. diacylglycerol kinase (n-C14:1) (DAGK141), EC 2.7.1.107
   1,2-Diacyl-sn-glycerol (ditetradec-7-enoyl, n-C14:1) + ATP -> ADP + H+ + 1,2-ditetradec-7-enoyl-sn-glycerol 3-phosphate  (cytoplasm)
   Genes: Paeniclostridium_sordellii_R32977__.RAST.CDS.918
   MetaNetX MNXR94181

104. diacylglycerol kinase (n-C16:0) (DAGK160), EC 2.7.1.107
   1,2-Diacyl-sn-glycerol (dihexadecanoyl, n-C16:0) + ATP -> ADP + H+ + 1,2-dihexadecanoyl-sn-glycerol 3-phosphate  (cytoplasm)
   Genes: Paeniclostridium_sordellii_R32977__.RAST.CDS.918
   MetaNetX MNXR82117

105. diacylglycerol kinase (n-C16:1) (DAGK161), EC 2.7.1.107
   1,2-Diacyl-sn-glycerol (dihexadec-9-enoyl, n-C16:1) + ATP -> ADP + H+ + 1,2-dihexadec-9-enoyl-sn-glycerol 3-phosphate  (cytoplasm)
   Genes: Paeniclostridium_sordellii_R32977__.RAST.CDS.918
   MetaNetX MNXR94182

106. diacylglycerol kinase (n-C18:0) (DAGK180), EC 2.7.1.107
   1,2-Diacyl-sn-glycerol (dioctadecanoyl, n-C18:0) + ATP -> ADP + H+ + 1,2-dioctadecanoyl-sn-glycerol 3-phosphate  (cytoplasm)
   Genes: Paeniclostridium_sordellii_R32977__.RAST.CDS.918
   MetaNetX MNXR94183

107. diacylglycerol kinase (n-C18:1) (DAGK181), EC 2.7.1.107
   1,2-Diacyl-sn-glycerol (dioctadec-11-enoyl, n-C18:1) + ATP -> ADP + H+ + 1,2-dioctadec-11-enoyl-sn-glycerol 3-phosphate  (cytoplasm)
   Genes: Paeniclostridium_sordellii_R32977__.RAST.CDS.918
   MetaNetX MNXR94184

108. Glycerophosphodiester Phosphodiesterase (Glycerophosphocholine) (GPDDA1), EC 3.1.4.2, 3.1.4.46
   sn-Glycero-3-phosphocholine + H2O -> Choline + Glycerol 3-phosphate + H+  (cytoplasm)
   Genes: Paeniclostridium_sordellii_R32977__.RAST.CDS.429
   Rhea 16064; KEGG R01030; MetaNetX MNXR100410

109. anteisoheptadecanoyl-Diacylglycerol kinase (IAHDGK), EC 2.7.1.107
   1,2-Dianteisoheptadecanoyl-sn-glycerol + ATP -> ADP + H+ + 1,2-dianteisoheptadecanoyl-sn-glycerol 3-phosphate (14-methyl-hexadecanoyl, anteiso-C17)  (cytoplasm)
   Genes: Paeniclostridium_sordellii_R32977__.RAST.CDS.918
   MetaNetX MNXR28711

110. anteisopentadecanoyl-Diacylglycerol kinase (IAPDGK), EC 2.7.1.107
   1,2-Dianteisopentadecanoyl-sn-glycerol + ATP -> ADP + H+ + 1,2-dianteisopentadecanoyl-sn-glycerol 3-phosphate (12-methyl-tetradecanoyl, anteiso-C15)  (cytoplasm)
   Genes: Paeniclostridium_sordellii_R32977__.RAST.CDS.918
   MetaNetX MNXR28714

111. isoheptadecanoyl-Diacylglycerol kinase (IHDGK), EC 2.7.1.107
   1,2-Diisoheptadecanoyl-sn-glycerol + ATP -> ADP + H+ + 1,2-diisoheptadecanoyl-sn-glycerol 3-phosphate (15-methyl-hexadecanoyl, iso-C17)  (cytoplasm)
   Genes: Paeniclostridium_sordellii_R32977__.RAST.CDS.918
   MetaNetX MNXR28710

112. isohexadecanoyl-Diacylglycerol kinase (IHXDGK), EC 2.7.1.107
   1,2-Diisohexadecanoyl-sn-glycerol + ATP -> ADP + H+ + 1,2-diisohexadecanoyl-sn-glycerol 3-phosphate (14-methyl-pentadecanoyl, iso-C16)  (cytoplasm)
   Genes: Paeniclostridium_sordellii_R32977__.RAST.CDS.918
   MetaNetX MNXR28715

113. isopentadecanoyl-Diacylglycerol kinase (IPDGK), EC 2.7.1.107
   1,2-Diisopentadecanoyl-sn-glycerol + ATP -> ADP + H+ + 1,2-diisopentadecanoyl-sn-glycerol 3-phosphate (13-methyl-tetradecanoyl, iso-C15)  (cytoplasm)
   Genes: Paeniclostridium_sordellii_R32977__.RAST.CDS.918
   MetaNetX MNXR28713

114. isotetradecanoyl-Diacylglycerol kinase (ITDGK), EC 2.7.1.107
   1,2-Diisotetradecanoyl-sn-glycerol + ATP -> ADP + H+ + 1,2-diisotetradecanoyl-sn-glycerol 3-phosphate (12-methyl-tridecanoyl, iso-C14)  (cytoplasm)
   Genes: Paeniclostridium_sordellii_R32977__.RAST.CDS.918
   MetaNetX MNXR28712

115. Lysophospholipase L1 (2-acylglycerophosphoethanolamine, n-C12:0) (LPLIPAL1E120), EC 3.1.1.5
   1-Acyl-sn-glycero-3-phosphoethanolamine (n-C12:0) + H2O -> laurate + sn-Glycero-3-phosphoethanolamine + H+  (cytoplasm)
   Genes: Paeniclostridium_sordellii_R32977__.RAST.CDS.1387
   MetaNetX MNXR94194

116. Glycerophosphodiester phosphodiesterase (Glycerophosphoethanolamine) (GPDDA2), EC 3.1.4.46
   sn-Glycero-3-phosphoethanolamine + H2O -> Ethanolamine + Glycerol 3-phosphate + H+  (cytoplasm)
   Genes: Paeniclostridium_sordellii_R32977__.RAST.CDS.429
   MetaNetX MNXR2803

117. Lysophospholipase L1 (2-acylglycerophosphoethanolamine, n-C14:0) (LPLIPAL1E140), EC 3.1.1.5
   1-Acyl-sn-glycero-3-phosphoethanolamine (n-C14:0) + H2O -> sn-Glycero-3-phosphoethanolamine + H+ + tetradecanoate (n-C14:0)  (cytoplasm)
   Genes: Paeniclostridium_sordellii_R32977__.RAST.CDS.1387
   MetaNetX MNXR3277

118. Lysophospholipase L1 (2-acylglycerophosphoethanolamine, n-C14:1) (LPLIPAL1E141), EC 3.1.1.5
   1-Acyl-sn-glycero-3-phosphoethanolamine (n-C14:1) + H2O -> sn-Glycero-3-phosphoethanolamine + H+ + tetradecenoate (n-C14:1)  (cytoplasm)
   Genes: Paeniclostridium_sordellii_R32977__.RAST.CDS.1387
   MetaNetX MNXR94195

119. Lysophospholipase L1 (2-acylglycerophosphoethanolamine, n-C16:0) (LPLIPAL1E160), EC 3.1.1.5
   1-Acyl-sn-glycero-3-phosphoethanolamine (n-C16:0) + H2O -> sn-Glycero-3-phosphoethanolamine + H+ + Hexadecanoate (n-C16:0)  (cytoplasm)
   Genes: Paeniclostridium_sordellii_R32977__.RAST.CDS.1387
   MetaNetX MNXR3279

120. Lysophospholipase L1 (2-acylglycerophosphoethanolamine, n-C16:1) (LPLIPAL1E161), EC 3.1.1.5
   1-Acyl-sn-glycero-3-phosphoethanolamine (n-C16:1) + H2O -> sn-Glycero-3-phosphoethanolamine + H+ + Hexadecenoate (n-C16:1)  (cytoplasm)
   Genes: Paeniclostridium_sordellii_R32977__.RAST.CDS.1387
   MetaNetX MNXR94196

121. Lysophospholipase L1 (2-acylglycerophosphoethanolamine, n-C18:0) (LPLIPAL1E180), EC 3.1.1.5
   1-Acyl-sn-glycero-3-phosphoethanolamine (n-C18:0) + H2O -> sn-Glycero-3-phosphoethanolamine + H+ + octadecanoate (n-C18:0)  (cytoplasm)
   Genes: Paeniclostridium_sordellii_R32977__.RAST.CDS.1387
   MetaNetX MNXR80382

122. Lysophospholipase L1 (2-acylglycerophosphoethanolamine, n-C18:1) (LPLIPAL1E181), EC 3.1.1.5
   1-Acyl-sn-glycero-3-phosphoethanolamine (n-C18:1) + H2O -> sn-Glycero-3-phosphoethanolamine + H+ + octadecenoate (n-C18:1)  (cytoplasm)
   Genes: Paeniclostridium_sordellii_R32977__.RAST.CDS.1387
   MetaNetX MNXR80383

123. Lysophospholipase L1 (2-acylglycerophosphoglycerol, n-C12:0) (LPLIPAL1G120), EC 3.1.1.5
   1-Acyl-sn-glycero-3-phosphoglycerol (n-C12:0) + H2O -> laurate + Glycerophosphoglycerol + H+  (cytoplasm)
   Genes: Paeniclostridium_sordellii_R32977__.RAST.CDS.1387
   MetaNetX MNXR94197

124. Glycerophosphodiester phosphodiesterase (Glycerophosphoglycerol) (GPDDA4), EC 3.1.4.46
   Glycerophosphoglycerol + H2O -> Glycerol 3-phosphate + Glycerol + H+  (cytoplasm)
   Genes: Paeniclostridium_sordellii_R32977__.RAST.CDS.429
   MetaNetX MNXR69183

125. Lysophospholipase L1 (2-acylglycerophosphoglycerol, n-C14:0) (LPLIPAL1G140), EC 3.1.1.5
   1-Acyl-sn-glycero-3-phosphoglycerol (n-C14:0) + H2O -> Glycerophosphoglycerol + H+ + tetradecanoate (n-C14:0)  (cytoplasm)
   Genes: Paeniclostridium_sordellii_R32977__.RAST.CDS.1387
   MetaNetX MNXR94198

126. Lysophospholipase L1 (2-acylglycerophosphoglycerol, n-C14:1) (LPLIPAL1G141), EC 3.1.1.5
   1-Acyl-sn-glycero-3-phosphoglycerol (n-C14:1) + H2O -> Glycerophosphoglycerol + H+ + tetradecenoate (n-C14:1)  (cytoplasm)
   Genes: Paeniclostridium_sordellii_R32977__.RAST.CDS.1387
   MetaNetX MNXR94199

127. Lysophospholipase L1 (2-acylglycerophosphoglycerol, n-C16:0) (LPLIPAL1G160), EC 3.1.1.5
   1-Acyl-sn-glycero-3-phosphoglycerol (n-C16:0) + H2O -> Glycerophosphoglycerol + H+ + Hexadecanoate (n-C16:0)  (cytoplasm)
   Genes: Paeniclostridium_sordellii_R32977__.RAST.CDS.1387
   MetaNetX MNXR94200

128. Lysophospholipase L1 (2-acylglycerophosphoglycerol, n-C16:1) (LPLIPAL1G161), EC 3.1.1.5
   1-Acyl-sn-glycero-3-phosphoglycerol (n-C16:1) + H2O -> Glycerophosphoglycerol + H+ + Hexadecenoate (n-C16:1)  (cytoplasm)
   Genes: Paeniclostridium_sordellii_R32977__.RAST.CDS.1387
   MetaNetX MNXR94201

129. Lysophospholipase L1 (2-acylglycerophosphoglycerol, n-C18:0) (LPLIPAL1G180), EC 3.1.1.5
   1-Acyl-sn-glycero-3-phosphoglycerol (n-C18:0) + H2O -> Glycerophosphoglycerol + H+ + octadecanoate (n-C18:0)  (cytoplasm)
   Genes: Paeniclostridium_sordellii_R32977__.RAST.CDS.1387
   MetaNetX MNXR94202

130. Lysophospholipase L1 (2-acylglycerophosphoglycerol, n-C18:1) (LPLIPAL1G181), EC 3.1.1.5
   1-Acyl-sn-glycero-3-phosphoglycerol (n-C18:1) + H2O -> Glycerophosphoglycerol + H+ + octadecenoate (n-C18:1)  (cytoplasm)
   Genes: Paeniclostridium_sordellii_R32977__.RAST.CDS.1387
   MetaNetX MNXR69346

131. Lysophospholipase L2 (2-acylglycerophosphotidate, n-C12:0) (LPLIPAL2A120), EC 3.1.1.5
   2-dodecanoyl-sn-glycerol 3-phosphate + H2O -> laurate + Glycerol 3-phosphate + 2 H+  (cytoplasm)
   Genes: Paeniclostridium_sordellii_R32977__.RAST.CDS.1387
   MetaNetX MNXR69347

132. Lysophospholipase L2 (2-acylglycerophosphotidate, n-C14:0) (LPLIPAL2A140), EC 3.1.1.5
   2-tetradecanoyl-sn-glycerol 3-phosphate + H2O -> Glycerol 3-phosphate + 2 H+ + tetradecanoate (n-C14:0)  (cytoplasm)
   Genes: Paeniclostridium_sordellii_R32977__.RAST.CDS.1387
   MetaNetX MNXR69348

133. Lysophospholipase L2 (2-acylglycerophosphotidate, n-C14:1) (LPLIPAL2A141), EC 3.1.1.5
   2-tetradec-7-enoyl-sn-glycerol 3-phosphate + H2O -> Glycerol 3-phosphate + 2 H+ + tetradecenoate (n-C14:1)  (cytoplasm)
   Genes: Paeniclostridium_sordellii_R32977__.RAST.CDS.1387
   MetaNetX MNXR69349

134. Lysophospholipase L2 (2-acylglycerophosphotidate, n-C16:0) (LPLIPAL2A160), EC 3.1.1.5
   2-hexadecanoyl-sn-glycerol 3-phosphate + H2O -> Glycerol 3-phosphate + 2 H+ + Hexadecanoate (n-C16:0)  (cytoplasm)
   Genes: Paeniclostridium_sordellii_R32977__.RAST.CDS.1387
   MetaNetX MNXR83224

135. Lysophospholipase L2 (2-acylglycerophosphotidate, n-C16:1) (LPLIPAL2A161), EC 3.1.1.5
   2-hexadec-9-enoyl-sn-glycerol 3-phosphate + H2O -> Glycerol 3-phosphate + 2 H+ + Hexadecenoate (n-C16:1)  (cytoplasm)
   Genes: Paeniclostridium_sordellii_R32977__.RAST.CDS.1387
   MetaNetX MNXR80385

136. Lysophospholipase L2 (2-acylglycerophosphotidate, n-C18:0) (LPLIPAL2A180), EC 3.1.1.5
   2-octadecanoyl-sn-glycerol 3-phosphate + H2O -> Glycerol 3-phosphate + 2 H+ + octadecanoate (n-C18:0)  (cytoplasm)
   Genes: Paeniclostridium_sordellii_R32977__.RAST.CDS.1387
   MetaNetX MNXR83225

137. Lysophospholipase L2 (2-acylglycerophosphotidate, n-C18:1) (LPLIPAL2A181), EC 3.1.1.5
   2-octadec-11-enoyl-sn-glycerol 3-phosphate + H2O -> Glycerol 3-phosphate + 2 H+ + octadecenoate (n-C18:1)  (cytoplasm)
   Genes: Paeniclostridium_sordellii_R32977__.RAST.CDS.1387
   MetaNetX MNXR69352

138. Lysophospholipase L2 (2-acylglycerophosphoethanolamine, n-C12:0) (LPLIPAL2E120), EC 3.1.1.5
   2-Acyl-sn-glycero-3-phosphoethanolamine (n-C12:0) + H2O -> laurate + sn-Glycero-3-phosphoethanolamine + H+  (cytoplasm)
   Genes: Paeniclostridium_sordellii_R32977__.RAST.CDS.1387
   MetaNetX MNXR94217

139. Lysophospholipase L2 (2-acylglycerophosphoethanolamine, n-C14:0) (LPLIPAL2E140), EC 3.1.1.5
   2-Acyl-sn-glycero-3-phosphoethanolamine (n-C14:0) + H2O -> sn-Glycero-3-phosphoethanolamine + H+ + tetradecanoate (n-C14:0)  (cytoplasm)
   Genes: Paeniclostridium_sordellii_R32977__.RAST.CDS.1387
   MetaNetX MNXR3312

140. Lysophospholipase L2 (2-acylglycerophosphoethanolamine, n-C14:1) (LPLIPAL2E141), EC 3.1.1.5
   2-Acyl-sn-glycero-3-phosphoethanolamine (n-C14:1) + H2O -> sn-Glycero-3-phosphoethanolamine + H+ + tetradecenoate (n-C14:1)  (cytoplasm)
   Genes: Paeniclostridium_sordellii_R32977__.RAST.CDS.1387
   MetaNetX MNXR94218

141. Lysophospholipase L2 (2-acylglycerophosphoethanolamine, n-C16:0) (LPLIPAL2E160), EC 3.1.1.5
   2-Acyl-sn-glycero-3-phosphoethanolamine (n-C16:0) + H2O -> sn-Glycero-3-phosphoethanolamine + H+ + Hexadecanoate (n-C16:0)  (cytoplasm)
   Genes: Paeniclostridium_sordellii_R32977__.RAST.CDS.1387
   MetaNetX MNXR69370

142. Lysophospholipase L2 (2-acylglycerophosphoethanolamine, n-C16:1) (LPLIPAL2E161), EC 3.1.1.5
   2-Acyl-sn-glycero-3-phosphoethanolamine (n-C16:1) + H2O -> sn-Glycero-3-phosphoethanolamine + H+ + Hexadecenoate (n-C16:1)  (cytoplasm)
   Genes: Paeniclostridium_sordellii_R32977__.RAST.CDS.1387
   MetaNetX MNXR94219

143. Lysophospholipase L2 (2-acylglycerophosphoethanolamine, n-C18:0) (LPLIPAL2E180), EC 3.1.1.5
   2-Acyl-sn-glycero-3-phosphoethanolamine (n-C18:0) + H2O -> sn-Glycero-3-phosphoethanolamine + H+ + octadecanoate (n-C18:0)  (cytoplasm)
   Genes: Paeniclostridium_sordellii_R32977__.RAST.CDS.1387
   MetaNetX MNXR69371

144. Lysophospholipase L2 (2-acylglycerophosphoethanolamine, n-C18:1) (LPLIPAL2E181), EC 3.1.1.5
   2-Acyl-sn-glycero-3-phosphoethanolamine (n-C18:1) + H2O -> sn-Glycero-3-phosphoethanolamine + H+ + octadecenoate (n-C18:1)  (cytoplasm)
   Genes: Paeniclostridium_sordellii_R32977__.RAST.CDS.1387
   MetaNetX MNXR94220

145. Lysophospholipase L2 (2-acylglycerophosphoglycerol, n-C12:0) (LPLIPAL2G120), EC 3.1.1.5
   2-Acyl-sn-glycero-3-phosphoglycerol (n-C12:0) + H2O -> laurate + Glycerophosphoglycerol + H+  (cytoplasm)
   Genes: Paeniclostridium_sordellii_R32977__.RAST.CDS.1387
   MetaNetX MNXR94221

146. Lysophospholipase L2 (2-acylglycerophosphoglycerol, n-C14:0) (LPLIPAL2G140), EC 3.1.1.5
   2-Acyl-sn-glycero-3-phosphoglycerol (n-C14:0) + H2O -> Glycerophosphoglycerol + H+ + tetradecanoate (n-C14:0)  (cytoplasm)
   Genes: Paeniclostridium_sordellii_R32977__.RAST.CDS.1387
   MetaNetX MNXR94222

147. Lysophospholipase L2 (2-acylglycerophosphoglycerol, n-C14:1) (LPLIPAL2G141), EC 3.1.1.5
   2-Acyl-sn-glycero-3-phosphoglycerol (n-C14:1) + H2O -> Glycerophosphoglycerol + H+ + tetradecenoate (n-C14:1)  (cytoplasm)
   Genes: Paeniclostridium_sordellii_R32977__.RAST.CDS.1387
   MetaNetX MNXR94223

148. Lysophospholipase L2 (2-acylglycerophosphoglycerol, n-C16:0) (LPLIPAL2G160), EC 3.1.1.5
   2-Acyl-sn-glycero-3-phosphoglycerol (n-C16:0) + H2O -> Glycerophosphoglycerol + H+ + Hexadecanoate (n-C16:0)  (cytoplasm)
   Genes: Paeniclostridium_sordellii_R32977__.RAST.CDS.1387
   MetaNetX MNXR94224

149. Lysophospholipase L2 (2-acylglycerophosphoglycerol, n-C16:1) (LPLIPAL2G161), EC 3.1.1.5
   2-Acyl-sn-glycero-3-phosphoglycerol (n-C16:1) + H2O -> Glycerophosphoglycerol + H+ + Hexadecenoate (n-C16:1)  (cytoplasm)
   Genes: Paeniclostridium_sordellii_R32977__.RAST.CDS.1387
   MetaNetX MNXR94225

150. Lysophospholipase L2 (2-acylglycerophosphoglycerol, n-C18:0) (LPLIPAL2G180), EC 3.1.1.5
   2-Acyl-sn-glycero-3-phosphoglycerol (n-C18:0) + H2O -> Glycerophosphoglycerol + H+ + octadecanoate (n-C18:0)  (cytoplasm)
   Genes: Paeniclostridium_sordellii_R32977__.RAST.CDS.1387
   MetaNetX MNXR94226

151. Lysophospholipase L2 (2-acylglycerophosphoglycerol, n-C18:1) (LPLIPAL2G181), EC 3.1.1.5
   2-Acyl-sn-glycero-3-phosphoglycerol (n-C18:1) + H2O -> Glycerophosphoglycerol + H+ + octadecenoate (n-C18:1)  (cytoplasm)
   Genes: Paeniclostridium_sordellii_R32977__.RAST.CDS.1387
   MetaNetX MNXR94227